Path2Models BMID000000140938: D-Glutamine and D-glutamate metabolism
Organism: Paramecium tetraurelia strain d4-2
3 reactions and 10 genes.
The model assigns no subsystems; reactions are grouped by the KEGG pathway of their KEGG reaction, so a group may be only a fragment of its pathway. Arrows are two-way because the pipeline did not curate directions.

1. L-Glutamine amidohydrolase (MNXR32746_i), EC 1.4.1.13, 1.4.7.1, 3.5.1.2, 3.5.1.38, 4.3.3.6, 6.3.5.4, 6.3.5.5
   H2O + L-glutamine zwitterion <=> NH4(+) + L-glutamate  (intracellular)
   Genes: GSPATT00007607001 or GSPATT00015124001 or GSPATT00023194001 or GSPATT00023993001 or GSPATT00025766001 or GSPATT00036927001 or GSPATT00037957001

2. L-glutamate:NAD+ oxidoreductase (deaminating) (MNXR32818_i), EC 1.4.1.2, 1.4.1.3, 1.4.1.4
   H2O + NAD(+) + L-glutamate <=> H(+) + NADH(2-) + NH4(+) + 2-oxoglutarate  (intracellular)
   Genes: GSPATT00012182001 or GSPATT00031334001 or GSPATT00023219001

3. L-Glutamate:NADP+ oxidoreductase (deaminating) (MNXR33333_i), EC 1.4.1.13, 1.4.1.2, 1.4.1.3, 1.4.1.4
   H2O + NADP(+) + L-glutamate <=> H(+) + NH4(+) + 2-oxoglutarate + NADPH  (intracellular)
   Genes: GSPATT00012182001 or GSPATT00031334001 or GSPATT00023219001

Genes: GSPATT00012182001, GSPATT00031334001, GSPATT00023219001, GSPATT00007607001, GSPATT00015124001, GSPATT00023194001, GSPATT00023993001, GSPATT00025766001, GSPATT00036927001, GSPATT00037957001